EMBL GEMs Thermus caliditerrae YIM 77777: Aromatic Compound degradation
Organism: Thermus caliditerrae YIM 77777
8 reactions and 3 genes.
The model file names no subsystems; reactions are grouped by the subsystem or pathway that their identifiers have in BiGG, VMH, KEGG or MetaCyc, so a group may be only a fragment of its pathway.

1. 3-hydroxypimeloyl-CoA dehydrogenase (3HOPCD), EC 1.1.1.35
   Nicotinamide adenine dinucleotide + 3-Hydroxypimelyl-CoA <-> H+ + Nicotinamide adenine dinucleotide - reduced + 3-Oxopimeloyl-CoA  (cytosol)
   Genes: WP_038047137.1

2. Oxopimelylcoa:glutarylcoa acyltransferase (OGCOAAT), EC 2.3.1.16
   Coenzyme A + 3-Oxopimeloyl-CoA <-> Acetyl-CoA + 5 H+ + Glutaryl-CoA  (cytosol)
   Genes: WP_038046486.1

3. 6-oxo-cyclohex-1-ene-carbonyl-CoA hydrolase (OCHCCH), EC 3.7.1.21
   3-Hydroxypimelyl-CoA -> 4 H+ + 2 H2O + 6-oxocyclohex-1-ene-1-carboxyl-CoA  (cytosol)

4. 6-hydroxycyclohex-1-ene-1-carbonyl CoA dehydrogenase (HOCCD), EC 1.1.1.368
   Nicotinamide adenine dinucleotide + 6-Hydroxycyclohex-1-ene-1-carboxyl-CoA <-> 5 H+ + Nicotinamide adenine dinucleotide - reduced + 6-oxocyclohex-1-ene-1-carboxyl-CoA  (cytosol)

5. Succinyl:benzoate CoA transferase (SUCBZT1)
   4 H+ + Succinyl-CoA + Benzoate <-> Succinate + Benzoyl-CoA  (cytosol)
   Genes: WP_038048162.1

6. BenzoylCoA reductase (Ech associated, periplasm) 6 protons (BCR6pp)
   6 H+ [periplasm] + Benzoyl-CoA [cytosol] + Ferredoxin (reduced form 4:2) [cytosol] <-> 4 H+ [cytosol] + Cyclohexa-1,5-dienecarbonyl-CoA [cytosol] + Ferredoxin (oxidized form 4:2) [cytosol]

7. Cyclohexa-1,5-dienecarbonyl-CoA hydro-lyase (CHDCCH), EC 4.2.1.100
   H2O + Cyclohexa-1,5-dienecarbonyl-CoA <-> 6-Hydroxycyclohex-1-ene-1-carboxyl-CoA  (cytosol)

8. Succinyl:4-hydroxybenzoate CoA transferase (SUCBZT2)
   4-Hydroxybenzoate + Succinyl-CoA <-> Succinate + 4 hydroxybenoyl CoA  (cytosol)
   Genes: WP_038048162.1

Genes: WP_038047137.1, WP_038046486.1, WP_038048162.1